L-lysine biosynthesis via DAP pathway in Candidatus Koribacter versatilis Ellin345

Class: Amino-acid biosynthesis. Proteins placed by automatic annotation (unreviewed entries).

Sub-pathway: (S)-tetrahydrodipicolinate from L-aspartate
Step 1 of 4: aspartate kinase (EC 2.7.2.4). Genes: Acid345_2491 (Q1INQ8), Acid345_1482 (Q1IRL6)
  L-aspartate + ATP = 4-phospho-L-aspartate + ADP [RHEA:23776]

Sub-pathway: DL-2,6-diaminopimelate from LL-2,6-diaminopimelate
Step 1 of 1: diaminopimelate epimerase (EC 5.1.1.7). Genes: dapF (Acid345_2622, Q1INC7)
  (2S,6S)-2,6-diaminopimelate = meso-2,6-diaminopimelate [RHEA:15393]

Sub-pathway: L-lysine from DL-2,6-diaminopimelate
Step 1 of 1: diaminopimelate decarboxylase (EC 4.1.1.20). Genes: lysA (Acid345_3440, Q1IL09)
  meso-2,6-diaminopimelate + H(+) = L-lysine + CO2 [RHEA:15101]
